Organism: Punica granatum
Source: MapMan bin assignment (PLAZA 5.0)

Genes assigned to this bin (1):
- PGR042G2916

MapMan bin: Photosynthesis > photophosphorylation > chlororespiration > non-heme diiron quinol oxidase (PTOX)
Identifier: 1.1.8.2
Parent bin: Photosynthesis > photophosphorylation > chlororespiration
